XMP biosynthesis via salvage pathway in Bacillus salacetis

Class: Purine metabolism. Proteins placed by automatic annotation (unreviewed entries).

Sub-pathway: XMP from xanthine
Step 1 of 1: xanthine phosphoribosyltransferase (EC 2.4.2.22). Genes: xpt (D3H55_11945, A0A3A1R002)
  XMP + diphosphate = xanthine + 5-phospho-alpha-D-ribose 1-diphosphate [RHEA:10800]
